Organism: Lotus japonicus
Source: MapMan bin assignment (PLAZA 5.0)

Genes assigned to this bin (2):
- Lj3g0013026
- Lj3g0017119

MapMan bin: Photosynthesis > photophosphorylation > photosystem II > assembly > assembly factor (Psb29)
Identifier: 1.1.1.3.10
Parent bin: Photosynthesis > photophosphorylation > photosystem II > assembly
